Organism: Gordonia amarae NBRC 15530. Proteins placed by automatic annotation (unreviewed entries).

Sub-pathway: L-glutamate 5-semialdehyde from L-glutamate
Step 1 of 2: glutamate 5-kinase (EC 2.7.2.11). Genes: proB (GOAMR_67_00040, G7GV07)
  L-glutamate + ATP = L-glutamyl 5-phosphate + ADP [RHEA:14877]
Step 2 of 2: glutamate-5-semialdehyde dehydrogenase (EC 1.2.1.41). Genes: proA (GOAMR_06_00060, G7GJM5)
  L-glutamate 5-semialdehyde + phosphate + NADP(+) = L-glutamyl 5-phosphate + NADPH + H(+) [RHEA:19541]

Sub-pathway: L-proline from L-glutamate 5-semialdehyde
Step 1 of 1: pyrroline-5-carboxylate reductase (EC 1.5.1.2). Genes: proC (GOAMR_46_01760, G7GR53)
  L-proline + NADP(+) = (S)-1-pyrroline-5-carboxylate + NADPH + 2 H(+) [RHEA:14109]
  L-proline + NAD(+) = (S)-1-pyrroline-5-carboxylate + NADH + 2 H(+) [RHEA:14105]

Not placed at a step:
Other members. Genes: rocD (GOAMR_33_01100, G7GNU7)

Pathway: L-proline biosynthesis (amino-acid biosynthesis) in Gordonia amarae NBRC 15530.
